Propanoate metabolism - Candidatus Methylopumilus planktonicus
KEGG pathway mbat00640
Organism: Candidatus Methylopumilus planktonicus (Prokaryotes > Bacteria > Betaproteobacteria > Methylopumilus)
The steps and any description are KEGG's general ones. This genome's genes are matched to them by orthology.
Class: Metabolism > Carbohydrate metabolism

Reactions
- (Z)-But-2-ene-1,2,3-tricarboxylate <=> (2S,3R)-3-Hydroxybutane-1,2,3-tricarboxylate. (2S,3R)-3-Hydroxybutane-1,2,3-tricarboxylate <=> (Z)-But-2-ene-1,2,3-tricarboxylate + H2O (R04425, EC 4.2.1.99). Catalysed by aconitate hydratase 2 / 2-methylisocitrate dehydratase: acnB (BN1208_0852).
- Propanoyl-CoA <=> Propionyladenylate. Propionyladenylate + CoA <=> AMP + Propanoyl-CoA (R00926, EC 6.2.1.1). Catalysed by acetyl-CoA synthetase: acsA (BN1208_0687).
- Propionyladenylate <=> Propanoate. ATP + Propanoate <=> Diphosphate + Propionyladenylate (R01354, EC 6.2.1.1). Catalysed by acetyl-CoA synthetase: acsA.
- Enzyme N6-(dihydrolipoyl)lysine => Enzyme N6-(lipoyl)lysine. Enzyme N6-(dihydrolipoyl)lysine + NAD+ <=> Enzyme N6-(lipoyl)lysine + NADH + H+ (R07618, EC 1.8.1.4). Catalysed by dihydrolipoyl dehydrogenase: BN1208_0977.
- Acetyl-CoA => Malonyl-CoA. ATP + Acetyl-CoA + HCO3- <=> ADP + Orthophosphate + Malonyl-CoA (R00742, EC 6.4.1.2). Catalysed by acetyl-CoA carboxylase, biotin carboxylase subunit: accC (BN1208_0007); acetyl-CoA carboxylase carboxyl transferase subunit alpha: accA (BN1208_0956); acetyl-CoA carboxylase carboxyl transferase subunit beta: accD (BN1208_0709); acetyl-CoA carboxylase biotin carboxyl carrier protein: accB (BN1208_0008).
- Succinate <=> Succinyl-CoA. ATP + Succinate + CoA <=> ADP + Orthophosphate + Succinyl-CoA (R00405, EC 6.2.1.5). Catalysed by succinyl-CoA synthetase alpha subunit: sucD (BN1208_0405); succinyl-CoA synthetase beta subunit: sucC (BN1208_0406).
